Organism: Trichinella spiralis. Proteins placed by automatic annotation (unreviewed entries).

Other members. Genes: Gch1 (T01_9123, E5S527)

Pathway: 7,8-dihydroneopterin triphosphate biosynthesis (cofactor biosynthesis) in Trichinella spiralis.
